Protein translocation > chloroplast > inner envelope TIC translocation system > redox regulon complex > component Tic32
Medicago truncatula, MapMan bin assignment (PLAZA 5.0)

Identifier: 23.1.3.5.1
Parent bin: Protein translocation > chloroplast > inner envelope TIC translocation system > redox regulon complex

Genes assigned to this bin (6):
Medtr1g100305 Medtr1g100315 Medtr1g100335 Medtr1g100395 Medtr6g053550 Medtr8g098415
